16bestgem Pylaiella littoralis: photorespiration
Organism: Pylaiella littoralis
7 reactions and 26 genes.

1. ATP:(R)-glycerate 3-phosphotransferase
   D-glycerate + ATP -> H+ + 3-phospho-D-glycerate + ADP  (cytosol)
   Genes: P_littoralis_Contig256_47_6

2. glycerate dehydrogenase
   NAD+ + D-glycerate <-> H+ + hydroxypyruvate + NADH  (cytosol)
   Genes: (P_littoralis_Contig155_63_4) or (P_littoralis_Contig6_194_10) or (P_littoralis_Contig155_63_4 and P_littoralis_Contig6_194_10)

3. 5,10-Methylenetetrahydrofolate:glycine hydroxymethyltransferase
   L-serine + a tetrahydrofolate <-> glycine + a 5,10-methylenetetrahydrofolate + H2O  (cytosol)
   Genes: (P_littoralis_Contig352_1_1) or (P_littoralis_Contig62_88_1) or (P_littoralis_Contig688_19_2)

4. glycine synthase
   glycine + a tetrahydrofolate + NAD+ <-> a 5,10-methylenetetrahydrofolate + ammonium + CO2 + NADH  (cytosol)
   Genes: (P_littoralis_Contig237_48_1) or (P_littoralis_Contig237_51_1) or (P_littoralis_Contig258_58_1) or (P_littoralis_Contig365_4_1)

5. Glycine:2-oxoglutarate aminotransferase
   glycine + 2-oxoglutarate <-> glyoxylate + L-glutamate  (cytosol)
   Genes: (P_littoralis_Contig159_86_1) or (P_littoralis_Contig2_87_1)

6. 2-Phosphoglycolate phosphohydrolase
   2-phosphoglycolate + H2O -> glycolate + phosphate  (cytosol)
   Genes: (P_littoralis_Contig438_42_2 and P_littoralis_Contig954_10_1) or (P_littoralis_Contig954_10_1) or (P_littoralis_Contig72_114_1) or (P_littoralis_Contig438_42_2) or (P_littoralis_Contig600_21_1 and P_littoralis_Contig600_20_1 and P_littoralis_Contig340_22_1) or (P_littoralis_Contig849_18_2) or (P_littoralis_Contig72_109_1 and P_littoralis_Contig72_99_1 and P_littoralis_Contig72_114_1)

7. (S)-2-Hydroxy-acid:oxygen 2-oxidoreductase
   dioxygen + glycolate -> glyoxylate + hydrogen peroxide  (cytosol)
   Genes: (P_littoralis_Contig158_94_6) or (P_littoralis_Contig233_64_1 and P_littoralis_Contig96_11_1 and P_littoralis_Contig330_30_1) or (P_littoralis_Contig270_92_1) or (P_littoralis_Contig96_11_1) or (P_littoralis_Contig233_64_1) or (P_littoralis_Contig330_30_1) or (P_littoralis_Contig233_64_1 and P_littoralis_Contig330_30_1)